Alanine, aspartate and glutamate metabolism - Ailuropoda melanoleuca (giant panda)
KEGG pathway aml00250
Organism: Ailuropoda melanoleuca (giant panda) (Eukaryotes > Animals > Mammals > Carnivora)
Projected from a reference pathway through KEGG orthologs, so not all of it need apply to this organism.
Class: Metabolism > Amino acid metabolism

GABA (gamma-Aminobutyrate) shunt (module M00027, complete in this genome)
Step 1: L-Glutamate => 4-Aminobutanoate. L-Glutamate <=> 4-Aminobutanoate + CO2 (R00261, EC 4.1.1.15). Catalysed by glutamate decarboxylase: GAD1 (100463588), GAD2 (100467369).
Step 2: 4-Aminobutanoate <=> Succinate semialdehyde. 4-Aminobutanoate + 2-Oxoglutarate <=> Succinate semialdehyde + L-Glutamate (R01648, EC 2.6.1.19). Catalysed by 4-aminobutyrate aminotransferase / (S)-3-amino-2-methylpropionate transaminase: ABAT (100469592).
Step 3: Succinate semialdehyde => Succinate. Succinate semialdehyde + NAD+ + H2O <=> Succinate + NADH + H+ (R00713, EC 1.2.1.24). Catalysed by succinate-semialdehyde dehydrogenase: ALDH5A1 (100484592).

Further reactions
* L-Glutamate <=> Ammonia + 2-Oxoglutarate. L-Glutamate + NAD+ + H2O <=> 2-Oxoglutarate + Ammonia + NADH + H+ (R00243, EC 1.4.1.3). Catalysed by glutamate dehydrogenase (NAD(P)+): GLUD1 (100476541).
* L-Glutamate <=> Ammonia + 2-Oxoglutarate. L-Glutamate + NADP+ + H2O <=> 2-Oxoglutarate + Ammonia + NADPH + H+ (R00248, EC 1.4.1.3). Catalysed by glutamate dehydrogenase (NAD(P)+): GLUD1.
* L-Glutamate => L-Glutamine. ATP + L-Glutamate + Ammonia <=> ADP + Orthophosphate + L-Glutamine (R00253, EC 6.3.1.2). Catalysed by glutamine synthetase: GLUL (100466733).
* L-Glutamine => Ammonia + L-Glutamate. L-Glutamine + H2O <=> L-Glutamate + Ammonia (R00256, EC 3.5.1.2, 6.3.5.5). Catalysed by glutaminase: GLS2 (100473169), GLS (100473777); carbamoyl-phosphate synthase / aspartate carbamoyltransferase / dihydroorotase: CAD (100465885).
* Ammonia => Carbamoyl phosphate. 2 ATP + Ammonia + CO2 + H2O <=> 2 ADP + Orthophosphate + Carbamoyl phosphate (R00149, EC 6.3.4.16). Catalysed by carbamoyl-phosphate synthase (ammonia): CPS1 (100466842).
* L-Glutamine => Carbamoyl phosphate. 2 ATP + L-Glutamine + HCO3- + H2O <=> 2 ADP + Orthophosphate + L-Glutamate + Carbamoyl phosphate (R00575, EC 6.3.5.5). Catalysed by carbamoyl-phosphate synthase / aspartate carbamoyltransferase / dihydroorotase: CAD.
* 2-Oxoglutaramate => 2-Oxoglutarate. 2-Oxoglutaramate + H2O <=> 2-Oxoglutarate + Ammonia (R00269, EC 3.5.1.3). Catalysed by omega-amidase: NIT2 (100471092).
* L-Glutamine => D-Glucosamine 6-phosphate. L-Glutamine + D-Fructose 6-phosphate <=> L-Glutamate + D-Glucosamine 6-phosphate (R00768, EC 2.6.1.16). Catalysed by glutamine---fructose-6-phosphate transaminase (isomerizing): GFPT2 (100478011).
* L-Glutamine => 5-Phosphoribosylamine. 5-Phosphoribosylamine + Diphosphate + L-Glutamate <=> L-Glutamine + 5-Phospho-alpha-D-ribose 1-diphosphate + H2O (R01072, EC 2.4.2.14). Catalysed by amidophosphoribosyltransferase: PPAT (100482423).
* (S)-1-Pyrroline-5-carboxylate <=> L-Glutamate. (S)-1-Pyrroline-5-carboxylate + NAD+ + 2 H2O <=> L-Glutamate + NADH + H+ (R00707, EC 1.2.1.88). Catalysed by 1-pyrroline-5-carboxylate dehydrogenase: ALDH4A1 (100476799).
* (S)-1-Pyrroline-5-carboxylate <=> L-Glutamate. (S)-1-Pyrroline-5-carboxylate + NADP+ + 2 H2O <=> L-Glutamate + NADPH + H+ (R00708, EC 1.2.1.88). Catalysed by 1-pyrroline-5-carboxylate dehydrogenase: ALDH4A1.
* L-Alanine <=> Pyruvate. L-Alanine + 2-Oxoglutarate <=> Pyruvate + L-Glutamate (R00258, EC 2.6.1.2). Catalysed by alanine transaminase: GPT (100471370), GPT2 (100475183).
* L-Alanine => Pyruvate. L-Alanine + Glyoxylate <=> Pyruvate + Glycine (R00369, EC 2.6.1.44). Catalysed by alanine-glyoxylate transaminase / (R)-3-amino-2-methylpropionate-pyruvate transaminase: AGXT2 (100482092); alanine-glyoxylate transaminase / serine-glyoxylate transaminase / serine-pyruvate transaminase: AGXT (100477831).
* 2-Oxosuccinamate => Oxaloacetate. 2-Oxosuccinamate + H2O <=> Oxaloacetate + Ammonia (R00348, EC 3.5.1.3). Catalysed by omega-amidase: NIT2.
* L-Aspartate <=> Oxaloacetate. L-Aspartate + 2-Oxoglutarate <=> Oxaloacetate + L-Glutamate (R00355, EC 2.6.1.1). Catalysed by aspartate aminotransferase, cytoplasmic: GOT1 (100465209); aspartate aminotransferase, mitochondrial: GOT2 (100474677).
* L-Aspartate => Oxaloacetate. L-Aspartate + H2O + Oxygen <=> Oxaloacetate + Ammonia + Hydrogen peroxide (R00357, EC 1.4.3.2). Catalysed by L-amino-acid oxidase: IL4I1 (100465325), 100476680.
* N-Acetyl-L-aspartate => L-Aspartate. N-Acetyl-L-aspartate + H2O <=> Acetate + L-Aspartate (R00488, EC 3.5.1.15). Catalysed by aspartoacylase: ASPA (100483637).
* L-Aspartate <=> L-Asparagine. ATP + L-Aspartate + L-Glutamine + H2O <=> AMP + Diphosphate + L-Asparagine + L-Glutamate (R00578, EC 6.3.5.4). Catalysed by asparagine synthase (glutamine-hydrolysing): ASNS (100483598).
* L-Aspartate => N6-(1,2-Dicarboxyethyl)-AMP. GTP + IMP + L-Aspartate <=> GDP + Orthophosphate + N6-(1,2-Dicarboxyethyl)-AMP (R01135, EC 6.3.4.4). Catalysed by adenylosuccinate synthase: ADSS2 (100478474), ADSS1 (100467024).
* L-Aspartate => N-Carbamoyl-L-aspartate. Carbamoyl phosphate + L-Aspartate <=> Orthophosphate + N-Carbamoyl-L-aspartate (R01397, EC 2.1.3.2). Catalysed by carbamoyl-phosphate synthase / aspartate carbamoyltransferase / dihydroorotase: CAD.
* L-Aspartate => N-(L-Arginino)succinate. ATP + L-Citrulline + L-Aspartate <=> AMP + Diphosphate + N-(L-Arginino)succinate (R01954, EC 6.3.4.5). Catalysed by argininosuccinate synthase: ASS1 (100465731).
* N-(L-Arginino)succinate => Fumarate. N-(L-Arginino)succinate <=> Fumarate + L-Arginine (R01086, EC 4.3.2.1). Catalysed by argininosuccinate lyase: ASL (100476336).

Compounds on the reference map, across all species
Ammonia; Pyruvate; L-Glutamate; 2-Oxoglutarate; Oxaloacetate; L-Alanine; Succinate; L-Aspartate; L-Glutamine; Fumarate; L-Asparagine; Citrate; Carbamoyl phosphate; Succinate semialdehyde; 4-Aminobutanoate; D-Glucosamine 6-phosphate; D-Aspartate; N-Carbamoyl-L-aspartate; 2-Oxoglutaramate; N-Acetyl-L-aspartate; 2-Oxosuccinamate; 5-Phosphoribosylamine; N-(L-Arginino)succinate; N6-(1,2-Dicarboxyethyl)-AMP; (S)-1-Pyrroline-5-carboxylate; N-Acetylaspartylglutamate; beta-Citryl-L-glutamate; N-Acetylaspartylglutamylglutamate

Modules complete in this genome
* GABA (gamma-Aminobutyrate) shunt (M00027)

Related pathways
* Glycolysis / Gluconeogenesis; Citrate cycle (TCA cycle); Arginine biosynthesis; Purine metabolism; Pyrimidine metabolism; Glycine, serine and threonine metabolism; Arginine and proline metabolism; Histidine metabolism; beta-Alanine metabolism; D-Amino acid metabolism; Glutathione metabolism; Amino sugar and nucleotide sugar metabolism; Pyruvate metabolism; Glyoxylate and dicarboxylate metabolism; Butanoate metabolism; Nicotinate and nicotinamide metabolism; Pantothenate and CoA biosynthesis; Porphyrin metabolism; Nitrogen metabolism
